D-alanine biosynthesis in Catenulispora acidiphila DSM 44928

Class: Amino-acid biosynthesis. Proteins placed by automatic annotation (unreviewed entries).

Sub-pathway: D-alanine from L-alanine
Step 1 of 1: alanine racemase (EC 5.1.1.1). Genes: Caci_0990 (C7Q458)
  L-alanine = D-alanine [RHEA:20249]
